Pyridoxal 5'-phosphate salvage in Haloechinothrix alba

Class: Cofactor metabolism. Proteins placed by automatic annotation (unreviewed entries).

Sub-pathway: pyridoxal 5'-phosphate from pyridoxine 5'-phosphate
Step 1 of 1: pyridoxal 5'-phosphate synthase (EC 1.4.3.5). Genes: pdxH (SAMN06265360_11099, A0A238XCG8)
  pyridoxine 5'-phosphate + O2 = pyridoxal 5'-phosphate + H2O2 [RHEA:15149]
  pyridoxamine 5'-phosphate + O2 + H2O = pyridoxal 5'-phosphate + H2O2 + NH4(+) [RHEA:15817]
